Chromatin organisation > nucleosome remodeling > ETL1 chromatin remodeling complex
Phyllostachys edulis, MapMan bin assignment (PLAZA 5.0)

Identifier: 12.4.6
Parent bin: Chromatin organisation > nucleosome remodeling
Child terms with annotated genes: Chromatin organisation > nucleosome remodeling > ETL1 chromatin remodeling complex > ATPase component Etl1 (2)

Chromatin organisation > nucleosome remodeling > ETL1 chromatin remodeling complex > ATPase component Etl1 (2):
PH02Gene00550, PH02Gene01880
